Adenosylcobalamin biosynthesis in Pontibacterium sinense

Class: Cofactor biosynthesis. Proteins placed by automatic annotation (unreviewed entries).

Sub-pathway: cob(II)yrinate a,c-diamide from sirohydrochlorin (anaerobic route)
Step 6 of 10: cobalt-precorrin-5B (C(1))-methyltransferase (EC 2.1.1.195). Genes: cbiD (IOQ59_20510, A0A8J7FKC2)
  Co-precorrin-5B + S-adenosyl-L-methionine = Co-precorrin-6A + S-adenosyl-L-homocysteine [RHEA:26285]

Sub-pathway: adenosylcobalamin from cob(II)yrinate a,c-diamide
Step 2 of 7: corrinoid adenosyltransferase (EC 2.5.1.17). Genes: cobO (IOQ59_20520, A0A8J7FDW0)
  2 cob(II)yrinate a,c diamide + reduced [electron-transfer flavoprotein] + 2 ATP = 2 adenosylcob(III)yrinate a,c-diamide + 2 triphosphate + oxidized [electron-transfer flavoprotein] + 3 H(+) [RHEA:11528]
  2 cob(II)alamin + reduced [electron-transfer flavoprotein] + 2 ATP = 2 adenosylcob(III)alamin + 2 triphosphate + oxidized [electron-transfer flavoprotein] + 3 H(+) [RHEA:28671]
Step 2 of 7: corrinoid adenosyltransferase (EC 2.5.1.17). Genes: IOQ59_08570 (A0A8J7FC12)
  2 cob(II)alamin + reduced [electron-transfer flavoprotein] + 2 ATP = 2 adenosylcob(III)alamin + 2 triphosphate + oxidized [electron-transfer flavoprotein] + 3 H(+) [RHEA:28671]
  2 cob(II)yrinate a,c diamide + reduced [electron-transfer flavoprotein] + 2 ATP = 2 adenosylcob(III)yrinate a,c-diamide + 2 triphosphate + oxidized [electron-transfer flavoprotein] + 3 H(+) [RHEA:11528]
Step 5 of 7: adenosylcobinamide-phosphate guanylyltransferase (EC 2.7.7.62); adenosylcobinamide kinase (EC 2.7.1.156). Genes: cobU (IOQ59_08545, A0A8J7FAH1)
  adenosylcob(III)inamide phosphate + GTP + H(+) = adenosylcob(III)inamide-GDP + diphosphate [RHEA:22712]
  adenosylcob(III)inamide + ATP = adenosylcob(III)inamide phosphate + ADP + H(+) [RHEA:15769]
  adenosylcob(III)inamide + GTP = adenosylcob(III)inamide phosphate + GDP + H(+) [RHEA:15765]
Step 7 of 7: adenosylcobinamide-GDP ribazoletransferase (EC 2.7.8.26). Genes: cobS (IOQ59_19545, A0A8J7K8W6)
  alpha-ribazole + adenosylcob(III)inamide-GDP = adenosylcob(III)alamin + GMP + H(+) [RHEA:16049]
  alpha-ribazole 5'-phosphate + adenosylcob(III)inamide-GDP = adenosylcob(III)alamin 5'-phosphate + GMP + H(+) [RHEA:23560]

Sub-pathway: precorrin-2 from uroporphyrinogen III
Step 1 of 1: uroporphyrinogen-III C-methyltransferase (EC 2.1.1.107); precorrin-2 dehydrogenase (EC 1.3.1.76); sirohydrochlorin ferrochelatase (EC 4.99.1.4). Genes: cobA (IOQ59_05155, A0A8J7K9E0)
  uroporphyrinogen III + 2 S-adenosyl-L-methionine = precorrin-2 + 2 S-adenosyl-L-homocysteine + H(+) [RHEA:32459]
  precorrin-2 + NAD(+) = sirohydrochlorin + NADH + 2 H(+) [RHEA:15613]
  siroheme + 2 H(+) = sirohydrochlorin + Fe(2+) [RHEA:24360]

Not placed at a step:
Other members. Genes: cobJ (IOQ59_20480, A0A8J7FEN2), IOQ59_20505 (A0A8J7FGF4), cobI (IOQ59_20490, A0A8J7FHW7), IOQ59_20500 (A0A8J7FIB6), cobQ (IOQ59_20460, A0A8J7FNM6), cobD (IOQ59_20455, A0A8J7FUF1), cbiE (IOQ59_20495, A0A8J7K781), cobM (IOQ59_20475, A0A8J7KC23)
